(R)-mevalonate degradation in Flavobacterium piscinae

Class: Metabolic intermediate metabolism. Proteins placed by automatic annotation (unreviewed entries).

Sub-pathway: (S)-3-hydroxy-3-methylglutaryl-CoA from (R)-mevalonate
Step 1 of 1: hydroxymethylglutaryl-CoA reductase (EC 1.1.1.88). Genes: EQG68_01115 (A0A4V1N5F9)
  (R)-mevalonate + 2 NAD(+) + CoA = (3S)-3-hydroxy-3-methylglutaryl-CoA + 2 NADH + 2 H(+) [RHEA:14833]
